Methylamine degradation in Pararhizobium antarcticum

Class: One-carbon metabolism. Proteins placed by automatic annotation (unreviewed entries).

Other members. Genes: AX760_08245 (A0A657LLW7)
